Organism: Zymomonas mobilis subsp. mobilis ATCC 10988. Proteins placed by automatic annotation (unreviewed entries).

Sub-pathway: dimethylallyl diphosphate from (2E)-4-hydroxy-3-methylbutenyl diphosphate
Step 1 of 1: 4-hydroxy-3-methylbut-2-enyl diphosphate reductase (EC 1.17.7.4). Genes: ispH (Zmob_0422, A0A0H3FWU5)
  dimethylallyl diphosphate + 2 oxidized [2Fe-2S]-[ferredoxin] + H2O = (2E)-4-hydroxy-3-methylbut-2-enyl diphosphate + 2 reduced [2Fe-2S]-[ferredoxin] + 2 H(+) [RHEA:24825]
  isopentenyl diphosphate + 2 oxidized [2Fe-2S]-[ferredoxin] + H2O = (2E)-4-hydroxy-3-methylbut-2-enyl diphosphate + 2 reduced [2Fe-2S]-[ferredoxin] + 2 H(+) [RHEA:24488]

Pathway: dimethylallyl diphosphate biosynthesis (isoprenoid biosynthesis) in Zymomonas mobilis subsp. mobilis ATCC 10988.
